# Protein homeostasis > ubiquitin-proteasome system > N-degron pathways > Pro/N-degron pathway

Organism: Utricularia gibba
Source: MapMan bin assignment (PLAZA 5.0)

Protein homeostasis > ubiquitin-proteasome system > N-degron pathways > Pro/N-degron pathway > GID ubiquitination complex (16):
unitig_699.g19135 unitig_62.g23459 unitig_52.g17318 unitig_62.g23251 unitig_8.g3359 unitig_0.g484 unitig_736.g22616 unitig_0.g2403 unitig_32.g11182 unitig_21.g20140 unitig_899.g14595 unitig_699.g19322 unitig_749.g13881 unitig_22.g6744 unitig_21.g21010 unitig_749.g13741

Identifier: 19.2.1.3
Parent bin: Protein homeostasis > ubiquitin-proteasome system > N-degron pathways
Child terms with annotated genes: Protein homeostasis > ubiquitin-proteasome system > N-degron pathways > Pro/N-degron pathway > GID ubiquitination complex (16)
